One subsystem of AGORA2 Parabacteroides distasonis ERR2230165, a genome-scale metabolic model of Parabacteroides distasonis ERR2230165, version 2.01: 15 reactions and 11 genes.
Reactions are grouped by the subsystem they have in other AGORA2 strains.

reaction | equation | compartment | EC | gene rule | PMID
L-aspartate oxidase | L-aspartate + Water + O2 => Hydrogen peroxide + Ammonium + Oxaloacetate | cytoplasm | 1.4.3.16 | ERR2230165.contigs.RAST.CDS.3026 | -
L-aspartate oxidase | L-aspartate + Fumarate => proton + Iminoaspartate + Succinate | cytoplasm | 1.4.3.16 | - | -
quinolinate synthase | Dihydroxyacetone phosphate + Iminoaspartate => 2 Water + hydrogenphosphate + quinolinate(2-) | cytoplasm | 4.1.99.- | ERR2230165.contigs.RAST.CDS.25 | -
Nicotinate-Nucleotide Diphosphorylase (Carboxylating) | 2 proton + 5-Phospho-alpha-D-ribose 1-diphosphate + quinolinate(2-) => Carbon dioxide + Nicotinate D-ribonucleotide + Diphosphate | cytoplasm | 2.4.2.19 | ERR2230165.contigs.RAST.CDS.3813 | -
Nicotinate-Nucleotide Adenylyltransferase | ATP + proton + Nicotinate D-ribonucleotide => Deamino-NAD+ + Diphosphate | cytoplasm | 2.7.7.1, 2.7.7.18 | ERR2230165.contigs.RAST.CDS.3538 | -
NAD synthase (nh3) | ATP + Deamino-NAD+ + Ammonium => AMP + proton + Nicotinamide adenine dinucleotide + Diphosphate | cytoplasm | 6.3.1.5, 6.3.5.1 | ERR2230165.contigs.RAST.CDS.4754 | -
NAD Synthase (Glutamine-Hydrolysing) | ATP + Deamino-NAD+ + L-glutamine + Water => AMP + L-glutamate + proton + Nicotinamide adenine dinucleotide + Diphosphate | cytoplasm | 6.3.5.1 | ERR2230165.contigs.RAST.CDS.4754 | -
Nicotinate-nucleotide dimethylbenzimidazole phosphoribosyltransferase | 5,6-Dimethylbenzimidazole + Nicotinate D-ribonucleotide => N1-(5-Phospho-alpha-D-ribosyl)-5,6-dimethylbenzimidazole + proton + Nicotinate | cytoplasm | 2.4.2.21 | ERR2230165.contigs.RAST.CDS.2459 | -
NAPRTase | proton + Nicotinate + 5-Phospho-alpha-D-ribose 1-diphosphate => Nicotinate D-ribonucleotide + Diphosphate | cytoplasm | 2.4.2.11 | - | -
Nicotinate D-Ribonucleotide Phosphohydrolase | Water + Nicotinate D-ribonucleotide => Nicotinate D-ribonucleoside + hydrogenphosphate | cytoplasm | 3.1.3.-, 3.1.3.5 | ERR2230165.contigs.RAST.CDS.945 or ERR2230165.contigs.RAST.CDS.22 | -
nucleotide phosphatase | proton + Nicotinate + alpha-D-Ribose 1-phosphate <=> Nicotinate D-ribonucleoside + hydrogenphosphate | cytoplasm | 2.4.2.1 | ERR2230165.contigs.RAST.CDS.3842 or ERR2230165.contigs.RAST.CDS.4268 | -
L-aspartate oxidase | L-aspartate + O2 => Hydrogen peroxide + proton + Iminoaspartate | cytoplasm | 1.4.3.16 | ERR2230165.contigs.RAST.CDS.3026 | -
NAD Kinase | ATP + Nicotinamide adenine dinucleotide => ADP + proton + Nicotinamide adenine dinucleotide phosphate | cytoplasm | 2.7.1.23 | ERR2230165.contigs.RAST.CDS.2743 | -
NAD kinase (dTTP) | dTTP + Nicotinamide adenine dinucleotide => dTDP + proton + Nicotinamide adenine dinucleotide phosphate | cytoplasm | 2.7.1.23 | ERR2230165.contigs.RAST.CDS.2743 | -
Purine-Nucleoside Phosphorylase | hydrogenphosphate + N-Ribosylnicotinamide <=> proton + Nicotinamide + alpha-D-Ribose 1-phosphate | cytoplasm | 2.4.2.-, 2.4.2.1 | ERR2230165.contigs.RAST.CDS.3842 or ERR2230165.contigs.RAST.CDS.4268 | -

Genes: ERR2230165.contigs.RAST.CDS.3026, ERR2230165.contigs.RAST.CDS.2743, ERR2230165.contigs.RAST.CDS.4754, ERR2230165.contigs.RAST.CDS.3538, ERR2230165.contigs.RAST.CDS.2459, ERR2230165.contigs.RAST.CDS.3813, ERR2230165.contigs.RAST.CDS.3842, ERR2230165.contigs.RAST.CDS.4268, ERR2230165.contigs.RAST.CDS.945, ERR2230165.contigs.RAST.CDS.22, ERR2230165.contigs.RAST.CDS.25

Subsystem: NAD metabolism